# Amino acid metabolism > degradation > branched-chain amino acid > branched-chain alpha-keto acid dehydrogenase complex > E1 2-oxoisovalerate dehydrogenase subcomplex

Organism: Setaria viridis
Source: MapMan bin assignment (PLAZA 5.0)

Amino acid metabolism > degradation > branched-chain amino acid > branched-chain alpha-keto acid dehydrogenase complex > E1 2-oxoisovalerate dehydrogenase subcomplex > subunit alpha (1):
LOC117862841

Amino acid metabolism > degradation > branched-chain amino acid > branched-chain alpha-keto acid dehydrogenase complex > E1 2-oxoisovalerate dehydrogenase subcomplex > subunit beta (1):
LOC117846159

Identifier: 4.2.7.2.1
Parent bin: Amino acid metabolism > degradation > branched-chain amino acid > branched-chain alpha-keto acid dehydrogenase complex
Child terms with annotated genes: Amino acid metabolism > degradation > branched-chain amino acid > branched-chain alpha-keto acid dehydrogenase complex > E1 2-oxoisovalerate dehydrogenase subcomplex > subunit alpha (1); Amino acid metabolism > degradation > branched-chain amino acid > branched-chain alpha-keto acid dehydrogenase complex > E1 2-oxoisovalerate dehydrogenase subcomplex > subunit beta (1)
